Organism: Flammeovirga aprica JL-4. Proteins placed by automatic annotation (unreviewed entries).

Sub-pathway: alpha-ribazole from 5,6-dimethylbenzimidazole
Step 1 of 2: nicotinate-nucleotide--dimethylbenzimidazole phosphoribosyltransferase (EC 2.4.2.21). Genes: cobT (HHU12_31045, A0A7X9S151)
  5,6-dimethylbenzimidazole + nicotinate beta-D-ribonucleotide = alpha-ribazole 5'-phosphate + nicotinate + H(+) [RHEA:11196]

Pathway: alpha-ribazole biosynthesis (nucleoside biosynthesis) in Flammeovirga aprica JL-4.
